Organism: Legionella parisiensis. Proteins placed by automatic annotation (unreviewed entries).

Member: pyruvate, water dikinase (EC 2.7.9.2). Genes: ppsA_1 (lpari_02026, A0A1E5JSG6)
  pyruvate + ATP + H2O = phosphoenolpyruvate + AMP + phosphate + 2 H(+) [RHEA:11364]
Member: glucose-6-phosphate isomerase (EC 5.3.1.9). Genes: pgi (lpari_02719, A0A1E5JPI9)
  alpha-D-glucose 6-phosphate = beta-D-fructose 6-phosphate [RHEA:11816]
Member: triose-phosphate isomerase (EC 5.3.1.1). Genes: tpiA (lpari_03414, A0A1E5JMA6)
  D-glyceraldehyde 3-phosphate = dihydroxyacetone phosphate [RHEA:18585]

Pathway: gluconeogenesis (carbohydrate biosynthesis) in Legionella parisiensis.
